L-histidine biosynthesis in Bifidobacterium pullorum subsp. gallinarum

Class: Amino-acid biosynthesis. Proteins placed by automatic annotation (unreviewed entries).

Sub-pathway: L-histidine from 5-phospho-alpha-D-ribose 1-diphosphate
Step 1 of 9: ATP phosphoribosyltransferase (EC 2.4.2.17). Genes: hisG (BIGA_0173, A0A087ASA2)
  1-(5-phospho-beta-D-ribosyl)-ATP + diphosphate = 5-phospho-alpha-D-ribose 1-diphosphate + ATP [RHEA:18473]
Step 2 of 9: phosphoribosyl-ATP diphosphatase (EC 3.6.1.31). Genes: hisE (BIGA_0174, A0A087ASA3)
  1-(5-phospho-beta-D-ribosyl)-ATP + H2O = 1-(5-phospho-beta-D-ribosyl)-5'-AMP + diphosphate + H(+) [RHEA:22828]
Step 3 of 9: phosphoribosyl-AMP cyclohydrolase (EC 3.5.4.19); phosphoribosyl-ATP diphosphatase (EC 3.6.1.31). Genes: hisI (BIGA_0179, A0A087ASA8)
  1-(5-phospho-beta-D-ribosyl)-5'-AMP + H2O = 1-(5-phospho-beta-D-ribosyl)-5-[(5-phospho-beta-D-ribosylamino)methylideneamino]imidazole-4-carboxamide [RHEA:20049]
  1-(5-phospho-beta-D-ribosyl)-ATP + H2O = 1-(5-phospho-beta-D-ribosyl)-5'-AMP + diphosphate + H(+) [RHEA:22828]
Step 4 of 9: 1-(5-phosphoribosyl)-5-[(5-phosphoribosylamino)methylideneamino]imidazole-4-carboxamide isomerase (EC 5.3.1.16). Genes: hisA (BIGA_0729, A0A087AR90)
  1-(5-phospho-beta-D-ribosyl)-5-[(5-phospho-beta-D-ribosylamino)methylideneamino]imidazole-4-carboxamide = 5-[(5-phospho-1-deoxy-D-ribulos-1-ylimino)methylamino]-1-(5-phospho-beta-D-ribosyl)imidazole-4-carboxamide [RHEA:15469]
Step 5 of 9: imidazole glycerol-phosphate synthase (EC 4.3.2.10). Genes: hisF (BIGA_0180, A0A087ASA9)
  5-[(5-phospho-1-deoxy-D-ribulos-1-ylimino)methylamino]-1-(5-phospho-beta-D-ribosyl)imidazole-4-carboxamide + L-glutamine = D-erythro-1-(imidazol-4-yl)glycerol 3-phosphate + 5-amino-1-(5-phospho-beta-D-ribosyl)imidazole-4-carboxamide + L-glutamate + H(+) [RHEA:24793]
Step 5 of 9: imidazole glycerol-phosphate synthase (EC 4.3.2.10); glutaminase (EC 3.5.1.2). Genes: hisH (BIGA_0730, A0A087AR91)
  5-[(5-phospho-1-deoxy-D-ribulos-1-ylimino)methylamino]-1-(5-phospho-beta-D-ribosyl)imidazole-4-carboxamide + L-glutamine = D-erythro-1-(imidazol-4-yl)glycerol 3-phosphate + 5-amino-1-(5-phospho-beta-D-ribosyl)imidazole-4-carboxamide + L-glutamate + H(+) [RHEA:24793]
  L-glutamine + H2O = L-glutamate + NH4(+) [RHEA:15889]
Step 6 of 9: imidazoleglycerol-phosphate dehydratase (EC 4.2.1.19). Genes: hisB (BIGA_0732, A0A087AR93)
  D-erythro-1-(imidazol-4-yl)glycerol 3-phosphate = 3-(imidazol-4-yl)-2-oxopropyl phosphate + H2O [RHEA:11040]
Step 7 of 9: histidinol-phosphate transaminase (EC 2.6.1.9). Genes: hisC (BIGA_1005, A0A087ANR5), hisC (BIGA_0733, A0A087AR94)
  L-histidinol phosphate + 2-oxoglutarate = 3-(imidazol-4-yl)-2-oxopropyl phosphate + L-glutamate [RHEA:23744]
Step 9 of 9: histidinol dehydrogenase (EC 1.1.1.23). Genes: hisD (BIGA_0734, A0A087AR95)
  L-histidinol + 2 NAD(+) + H2O = L-histidine + 2 NADH + 3 H(+) [RHEA:20641]
